A KEGG organism pathway
Organism: Rhizobium rhododendri (Prokaryotes > Bacteria > Alphaproteobacteria > Rhizobium)
Projected from a reference pathway through KEGG orthologs, so not all of it need apply to this organism.
Only part of this genome's gene assignments is listed here.

Reaction sequence 1
1) D-Fructose 6-phosphate => D-Glucosamine 6-phosphate. L-Glutamine + D-Fructose 6-phosphate <=> L-Glutamate + D-Glucosamine 6-phosphate (R00768, EC 2.6.1.16). Catalysed by glutamine---fructose-6-phosphate transaminase (isomerizing): glmS (PR018_06360), PR018_14915.
2) D-Glucosamine 6-phosphate <=> alpha-D-Glucosamine 1-phosphate. alpha-D-Glucosamine 1-phosphate <=> D-Glucosamine 6-phosphate (R02060, EC 5.4.2.10). Catalysed by phosphoglucosamine mutase: glmM (PR018_11465).
3) alpha-D-Glucosamine 1-phosphate => N-Acetyl-alpha-D-glucosamine 1-phosphate. Acetyl-CoA + alpha-D-Glucosamine 1-phosphate <=> CoA + N-Acetyl-alpha-D-glucosamine 1-phosphate (R05332, EC 2.3.1.157). Catalysed by bifunctional UDP-N-acetylglucosamine pyrophosphorylase / glucosamine-1-phosphate N-acetyltransferase: glmU (PR018_06355).
4) N-Acetyl-alpha-D-glucosamine 1-phosphate => UDP-N-acetyl-alpha-D-glucosamine. UTP + N-Acetyl-alpha-D-glucosamine 1-phosphate <=> Diphosphate + UDP-N-acetyl-alpha-D-glucosamine (R00416, EC 2.7.7.23). Catalysed by bifunctional UDP-N-acetylglucosamine pyrophosphorylase / glucosamine-1-phosphate N-acetyltransferase: glmU.
5) UDP-N-acetyl-alpha-D-glucosamine => UDP-N-acetyl-3-(1-carboxyvinyl)-D-glucosamine. Phosphoenolpyruvate + UDP-N-acetyl-alpha-D-glucosamine <=> UDP-N-acetyl-3-(1-carboxyvinyl)-D-glucosamine + Orthophosphate (R00660, EC 2.5.1.7). Catalysed by UDP-N-acetylglucosamine 1-carboxyvinyltransferase: murA (PR018_12755).
6) UDP-N-acetyl-3-(1-carboxyvinyl)-D-glucosamine => UDP-N-acetylmuramate. UDP-N-acetylmuramate + NAD+ <=> UDP-N-acetyl-3-(1-carboxyvinyl)-D-glucosamine + NADH + H+ (R03191, EC 1.3.1.98). Catalysed by UDP-N-acetylmuramate dehydrogenase: murB (PR018_09050). Alternatively: UDP-N-acetylmuramate + NADP+ <=> UDP-N-acetyl-3-(1-carboxyvinyl)-D-glucosamine + NADPH + H+ (R03192, EC 1.3.1.98). Catalysed by UDP-N-acetylmuramate dehydrogenase: murB.

Reaction sequence 2
1) alpha-D-Glucose => alpha-D-Glucose 6-phosphate. ATP + alpha-D-Glucose <=> ADP + alpha-D-Glucose 6-phosphate (R01786, EC 2.7.1.2). Catalysed by glucokinase: PR018_16495; glucokinase: PR018_18105. Alternatively: Polyphosphate + alpha-D-Glucose <=> Polyphosphate + alpha-D-Glucose 6-phosphate (R02189, EC 2.7.1.63). Catalysed by polyphosphate glucokinase: PR018_18285.
2) alpha-D-Glucose 6-phosphate <=> D-Glucose 1-phosphate. D-Glucose 1-phosphate <=> alpha-D-Glucose 6-phosphate (R00959, EC 5.4.2.2). Catalysed by phosphoglucomutase: PR018_12150.
3) D-Glucose 1-phosphate <=> UDP-glucose. UTP + D-Glucose 1-phosphate <=> Diphosphate + UDP-glucose (R00289, EC 2.7.7.9). Catalysed by UTP--glucose-1-phosphate uridylyltransferase: galU (PR018_11965), galU (PR018_23240).

Reaction sequence 3
1) UDP-glucose => UDP-glucuronate. UDP-glucose + H2O + 2 NAD+ <=> UDP-glucuronate + 2 NADH + 2 H+ (R00286, EC 1.1.1.22). Catalysed by UDPglucose 6-dehydrogenase: PR018_12665.
2) UDP-glucuronate <=> UDP-D-galacturonate (R01385, EC 5.1.3.6). Catalysed by UDP-glucuronate 4-epimerase: PR018_11055.

Reaction sequence 4
1) UDP-glucose <=> UDP-alpha-D-galactose (R00291, EC 5.1.3.2). Catalysed by UDP-glucose 4-epimerase: galE (PR018_00865), galE (PR018_15235).
2) UDP-alpha-D-galactose <=> UDP-alpha-D-galactofuranose (R00505, EC 5.4.99.9). Catalysed by UDP-galactopyranose mutase: glf (PR018_08490).

Reaction sequence 5 (genes listed for only part of it)
1) 1,6-Anhydro-N-acetyl-beta-muramate => N-Acetylmuramic acid 6-phosphate. ATP + 1,6-Anhydro-N-acetyl-beta-muramate + H2O <=> ADP + N-Acetylmuramic acid 6-phosphate (R12755, EC 2.7.1.170). Catalysed by anhydro-N-acetylmuramic acid kinase: PR018_07215.
2) N-Acetylmuramic acid 6-phosphate => N-Acetylmuramate. Reaction R11785.
3) N-Acetylmuramate => N-Acetylmuramic acid alpha-1-phosphate. N-Acetylmuramate + ATP <=> N-Acetylmuramic acid alpha-1-phosphate + ADP (R11024, EC 2.7.1.221). Catalysed by N-acetylmuramate 1-kinase: tsaE (PR018_15760).
4) N-Acetylmuramic acid alpha-1-phosphate => UDP-N-acetylmuramate. N-Acetylmuramic acid alpha-1-phosphate + UTP <=> UDP-N-acetylmuramate + Diphosphate (R11025, EC 2.7.7.99). Catalysed by N-acetyl-alpha-D-muramate 1-phosphate uridylyltransferase: PR018_15755.

Reaction sequence 6 (genes listed for only part of it)
1) D-Mannose => D-Mannose 6-phosphate. Reaction R01326.
2) D-Mannose 6-phosphate <=> D-Mannose 1-phosphate (R01818, EC 5.4.2.8). Catalysed by phosphomannomutase: PR018_16935.
3) D-Mannose 1-phosphate <=> GDP-mannose. GTP + D-Mannose 1-phosphate <=> Diphosphate + GDP-mannose (R00885, EC 2.7.7.13). Catalysed by mannose-1-phosphate guanylyltransferase: PR018_12105, PR018_17900.

Further reactions
* N-Acetyl-D-glucosamine => N-Acetyl-D-glucosamine 6-phosphate. ATP + N-Acetyl-D-glucosamine <=> ADP + N-Acetyl-D-glucosamine 6-phosphate (R01201, EC 2.7.1.59). Catalysed by N-acetylglucosamine kinase: PR018_12650.
* N-Acetyl-D-glucosamine 6-phosphate => D-Glucosamine 6-phosphate. N-Acetyl-D-glucosamine 6-phosphate + H2O <=> D-Glucosamine 6-phosphate + Acetate (R02059, EC 3.5.1.25). Catalysed by N-acetylglucosamine-6-phosphate deacetylase: nagA (PR018_14920).
* N-Acetyl-D-glucosamine => N-Acetyl-alpha-D-glucosamine 1-phosphate. N-Acetyl-D-glucosamine + ATP <=> N-Acetyl-alpha-D-glucosamine 1-phosphate + ADP (R08968, EC 2.7.1.162, 2.7.1.-). Catalysed by N-acetylmuramate 1-kinase: tsaE.
* D-Glucosamine => D-Glucosamine 6-phosphate. ATP + D-Glucosamine <=> ADP + D-Glucosamine 6-phosphate (R01961, EC 2.7.1.8). Catalysed by glucosamine kinase: PR018_09360.
* Chitobiose => N-Acetyl-D-glucosamine. Chitobiose + H2O <=> 2 N-Acetyl-D-glucosamine (R00022, EC 3.2.1.52). Catalysed by beta-N-acetylhexosaminidase: nagZ (PR018_08150).
* alpha-D-Glucose 6-phosphate <=> beta-D-Fructose 6-phosphate (R02740, EC 5.3.1.9). Catalysed by glucose-6-phosphate isomerase: pgi (PR018_00530).
* alpha-D-Glucose 6-phosphate <=> D-Fructose 6-phosphate (R13199, EC 5.3.1.9). Catalysed by glucose-6-phosphate isomerase: pgi.
* D-Glucose 1-phosphate <=> ADP-glucose. ATP + D-Glucose 1-phosphate <=> Diphosphate + ADP-glucose (R00948, EC 2.7.7.27). Catalysed by glucose-1-phosphate adenylyltransferase: glgC (PR018_12140).
* D-Glucose 1-phosphate => dTDP-glucose. dTTP + D-Glucose 1-phosphate <=> Diphosphate + dTDP-glucose (R02328, EC 2.7.7.24). Catalysed by glucose-1-phosphate thymidylyltransferase: rfbA (PR018_22900).
* UDP-glucose => UDP-6-sulfoquinovose. UDP-glucose + Sulfite <=> UDP-6-sulfoquinovose + H2O (R05775, EC 3.13.1.1). Catalysed by UDP-sulfoquinovose synthase: PR018_11515.
* 1,4-beta-D-Xylan => D-Xylose. D-Xylose + 1,4-beta-D-Xylan <=> 1,4-beta-D-Xylan + H2O (R01433, EC 3.2.1.37). Catalysed by xylan 1,4-beta-xylosidase: PR018_07545.
* UDP-L-arabinose <=> UDP-L-arabinofuranose (R09009, EC 5.4.99.9). Catalysed by UDP-galactopyranose mutase: glf.
* Arabinan => L-Arabinose. Arabinan + H2O <=> Arabinan + L-Arabinose (R01762, EC 3.2.1.55). Catalysed by alpha-L-arabinofuranosidase: PR018_26975.
* D-Mannose => D-Mannose 6-phosphate. Protein N(pi)-phospho-L-histidine + D-Mannose <=> Protein histidine + D-Mannose 6-phosphate (R02630, EC 2.7.1.191). Catalysed by mannose PTS system EIIA component: PR018_15780.
* D-Fructose => D-Fructose 6-phosphate. ATP + D-Fructose <=> ADP + D-Fructose 6-phosphate (R00760, EC 2.7.1.4). Catalysed by fructokinase: PR018_00470.

Name of this pathway: Amino sugar and nucleotide sugar metabolism - Rhizobium rhododendri
KEGG pathway rrho00520
Class: Metabolism > Glycan biosynthesis and metabolism

Modules complete in this genome
* UDP-Glc biosynthesis, Glc => UDP-Glc (M00549)
* UDP-GlcNAc biosynthesis, prokaryotes, Fru-6P => UDP-GlcNAc (M00909)
* UDP-MurNAc biosynthesis, Fru-6P => UDP-MurNAc (M00995)
* UDP-GlcA/GalA biosynthesis, UDP-Glc => UDP-GlcA => UDP-GalA (M00999)
* UDP-Galf biosynthesis, UDP-Glc => UDP-Galf (M01004)
